Organism: Corynebacterium doosanense CAU 212 = DSM 45436. Proteins placed by automatic annotation (unreviewed entries).

Sub-pathway: NH(3) and pyruvate from L-alanine
Step 1 of 1: alanine dehydrogenase (EC 1.4.1.1). Genes: CDOO_00510 (A0A097ICX8)
  L-alanine + NAD(+) + H2O = pyruvate + NH4(+) + NADH + H(+) [RHEA:18405]

Pathway: L-alanine degradation via dehydrogenase pathway (amino-acid degradation) in Corynebacterium doosanense CAU 212 = DSM 45436.
